Lysine metabolism in Xenorhabdus japonica DSM 16522
Subsystem of EMBL GEMs Xenorhabdus japonica DSM 16522, a genome-scale metabolic model of Xenorhabdus japonica DSM 16522. It holds 8 reactions and 5 genes.
The model file names no subsystems; reactions are grouped by the subsystem or pathway that their identifiers have in BiGG, VMH, KEGG or MetaCyc, so a group may be only a fragment of its pathway.

1. D Lysine2 oxoglutarate aminotransferase (DLYSOXGAT)
   2-Oxoglutarate + D-Lysine <=> D-Glutamate + 6-Amino-2-oxohexanoate  (cytosol)
   Genes: WP_092520945.1

2. D Lysinepyruvate aminotransferase (DLYSPYRAT)
   Pyruvate + D-Lysine <=> D-Alanine + 6-Amino-2-oxohexanoate  (cytosol)
   Genes: WP_092520945.1

3. Lysine oxygenase (LYSMO), EC 1.13.12.2
   L-Lysine + O2 => CO2 + H+ + H2O + 5-Aminopentanamide  (cytosol)

4. APENTAMAH, EC 3.5.1.30
   H2O + 5-Aminopentanamide => 5-Aminopentanoate + Ammonia  (cytosol)

5. 5-aminopentanoate:2-oxoglutarate aminotransferase (APTNAT), EC 2.6.1.48
   2-Oxoglutarate + 5-Aminopentanoate <=> L-Glutamate + 5-Oxopentanoate  (cytosol)
   Genes: WP_092519812.1

6. Glutarate-semialdehyde:NAD+ oxidoreductase (OXPTNDH), EC 1.2.1.20
   H2O + NAD+ + 5-Oxopentanoate => 2 H+ + NADH + Glutarate  (cytosol)
   Genes: WP_092517928.1 or WP_092518147.1

7. Glutaryl-CoA synthetase (GLCOAS), EC 6.2.1.6
   ATP + CoA + Glutarate => ADP + Phosphate + Glutaryl-CoA  (cytosol)
   Genes: WP_092518013.1

8. Glutaryl-CoA dehydrogenase (citosol) (GLUTCOADHc), EC 1.3.99.7
   FAD + H+ + Glutaryl-CoA => Crotonoyl-CoA + CO2 + FADH2  (cytosol)

Genes: WP_092519812.1, WP_092520945.1, WP_092518013.1, WP_092517928.1, WP_092518147.1